Organism: Dyella thiooxydans ATSB10, genome GCF_001641285.1 (Gammaproteobacteria); 8 of 16 orthologous groups of one pathway present.

- RpoA, DNA-directed RNA polymerase, alpha subunit/40 kD subunit (COG0202): ATSB10_RS09260 (WP_063672306.1, 332 aa)
- RpoB, DNA-directed RNA polymerase, beta subunit/140 kD subunit (COG0085): ATSB10_RS09415 (WP_063672333.1, 1386 aa)
- RpoC, DNA-directed RNA polymerase, beta' subunit/160 kD subunit (COG0086): ATSB10_RS09410 (WP_063672331.1, 1401 aa)
- RpoD, DNA-directed RNA polymerase, sigma subunit (sigma70/sigma32) (COG0568): ATSB10_RS12310 (WP_017463713.1, 287 aa), ATSB10_RS13410 (WP_063673279.1, 623 aa), ATSB10_RS15440 (WP_083966252.1, 711 aa)
- RpoE, DNA-directed RNA polymerase specialized sigma subunit, sigma24 family (COG1595): ATSB10_RS00210 (WP_063669888.1, 171 aa), ATSB10_RS04095 (WP_063670692.1, 197 aa), ATSB10_RS04215 (WP_063670732.1, 184 aa), ATSB10_RS04780 (WP_063670915.1, 186 aa), ATSB10_RS06100 (WP_063671299.1, 301 aa), ATSB10_RS07860 (WP_063671878.1, 189 aa), ATSB10_RS08265 (WP_169816708.1, 219 aa), ATSB10_RS08350 (WP_063672040.1, 173 aa), ATSB10_RS08570 (WP_063672117.1, 197 aa), ATSB10_RS09615 (WP_063674423.1, 197 aa), ATSB10_RS11355 (WP_063672931.1, 174 aa), ATSB10_RS12015 (WP_063673037.1, 164 aa), ATSB10_RS12975 (WP_063673200.1, 165 aa), ATSB10_RS13510 (WP_063673297.1, 209 aa), ATSB10_RS15270 (WP_083966249.1, 188 aa), ATSB10_RS16510 (WP_236886563.1, 174 aa), ATSB10_RS17840 (WP_063674565.1, 182 aa)
- RpoN, DNA-directed RNA polymerase specialized sigma subunit, sigma54 homolog (COG1508): ATSB10_RS18755 (WP_063674219.1, 489 aa)
- RpoZ, DNA-directed RNA polymerase, subunit K/omega (COG1758): ATSB10_RS11710 (WP_017463453.1, 96 aa)
- FliA, DNA-directed RNA polymerase specialized sigma subunit (COG1191): ATSB10_RS09800 (WP_063672423.1, 244 aa)
Not found in this genome: RpoE (COG3343), RpoEps (COG5503), RpoF (COG1460), RPB5 (COG2012), RPB7 (COG1095), RPB9 (COG1594), RPB11 (COG1761), RPC10 (COG1996)

Pathway or system: RNA polymerase.
